Organism: Methylococcus capsulatus Bath, genome GCF_000008325.1 (Gammaproteobacteria); 10 of 11 orthologous groups of one pathway present.

- IlvA, Threonine deaminase (COG1171; EC 4.3.1.19): MCA_RS01745 (WP_010959715.1, 509 aa)
  L-threonine = 2-oxobutanoate + NH4(+)
- IlvB, Acetolactate synthase large subunit (COG0028; EC 2.2.1.6): MCA_RS09025 (WP_010961089.1, 553 aa), MCA_RS11115 (WP_010961500.1, 576 aa)
  2 pyruvate + H(+) = (2S)-2-acetolactate + CO2
- IlvH, Acetolactate synthase small subunit (COG0440; EC 2.2.1.6): MCA_RS11120 (WP_010961501.1, 163 aa)
  2 pyruvate + H(+) = (2S)-2-acetolactate + CO2
- IlvC, Ketol-acid reductoisomerase (COG0059; EC 1.1.1.86): MCA_RS11125 (WP_010961502.1, 338 aa)
  (1) (2R)-2,3-dihydroxy-3-methylbutanoate + NADP(+) = (2S)-2-acetolactate + NADPH + H(+). (2) (2R,3R)-2,3-dihydroxy-3-methylpentanoate + NADP(+) = (S)-2-ethyl-2-hydroxy-3-oxobutanoate + NADPH + H(+)
- IlvD, Dihydroxyacid dehydratase (COG0129; EC 4.2.1.9): MCA_RS00185 (WP_010959409.1, 609 aa), MCA_RS10195 (WP_010961325.1, 562 aa)
  (2R)-2,3-dihydroxy-3-methylbutanoate = 3-methyl-2-oxobutanoate + H2O
- LeuA, Isopropylmalate synthase (COG0119; EC 2.3.3.13): MCA_RS01250 (WP_010959618.1, 384 aa), MCA_RS11135 (WP_010961504.1, 514 aa)
  3-methyl-2-oxobutanoate + acetyl-CoA + H2O = (2S)-2-isopropylmalate + CoA + H(+)
- LeuC, 3-isopropylmalate dehydratase large subunit (COG0065; EC 4.2.1.33): MCA_RS10110 (WP_010961309.1, 470 aa)
  (2R,3S)-3-isopropylmalate = (2S)-2-isopropylmalate
- LeuD, 3-isopropylmalate dehydratase small subunit (COG0066; EC 4.2.1.33): MCA_RS10105 (WP_010961308.1, 212 aa)
  (2R,3S)-3-isopropylmalate = (2S)-2-isopropylmalate
- IlvE, Branched-chain amino acid aminotransferase (COG0115; EC 2.6.1.42): MCA_RS00530 (WP_010959476.1, 283 aa), MCA_RS09775 (WP_010961243.1, 276 aa), MCA_RS11485 (WP_010961572.1, 306 aa)
  L-leucine + 2-oxoglutarate = 4-methyl-2-oxopentanoate + L-glutamate
- AspB, Alanine aminotransferase (COG0436; EC 2.6.1.2): MCA_RS02970 (WP_010959943.1, 394 aa), MCA_RS07335 (WP_010960767.1, 398 aa), MCA_RS10050 (WP_010961297.1, 400 aa), MCA_RS10785 (WP_010961434.1, 393 aa)
  L-alanine + 2-oxoglutarate = pyruvate + L-glutamate
Not found in this genome: TyrB (COG1448)

Pathway or system: Isoleucine, leucine, valine biosynthesis.
